Sulfate assimilation in Cnemophilus loriae

Class: Sulfur metabolism. Proteins placed by automatic annotation (unreviewed entries).

Other members. Genes: Papss1 (CNELOR_R09633, A0A7K8AY16), Papss2 (CNELOR_R09658, A0A7K8B9S2)
